EMBL GEMs Methylobacillus rhizosphaerae Ca 68: genome-scale metabolic model of Methylobacillus rhizosphaerae Ca 68
Built automatically with CarveMe from the RefSeq genome (Machado et al. 2018, PMID 30192979).

The model has 1278 reactions, 993 metabolites and 580 genes. Metabolites by compartment: cytosol 730, periplasm 168, extracellular space 95.
The model file names no subsystems; reactions are grouped by the subsystem or pathway that their identifiers have in BiGG, VMH, KEGG or MetaCyc, so a group may be only a fragment of its pathway.

Subsystems (reactions, genes):
- Glycerophospholipid metabolism: 167, 17
- Cofactor and Prosthetic Group Biosynthesis: 138, 122
- Exchange and demand reactions: 99, 0
- Cell Envelope Biosynthesis: 95, 33
- Transport, Inner Membrane: 93, 31
- Nucleotide Salvage Pathway: 75, 44
- Transport: 44, 16
- Inorganic Ion Transport and Metabolism: 37, 17
- Alternate Carbon Metabolism: 36, 21
- Lipopolysaccharide Biosynthesis / Recycling: 31, 19
- Murein Recycling: 28, 21
- Arginine and proline metabolism: 24, 20
- Transport, Outer Membrane Porin: 23, 2
- Transport, extracellular: 22, 15
- Purine and Pyrimidine Biosynthesis: 22, 20
- Tyrosine, Tryptophan, and Phenylalanine Metabolism: 20, 21
- Glycolysis / Gluconeogenesis: 19, 24
- Membrane Lipid Metabolism: 15, 11
- Valine, leucine, and isoleucine metabolism: 15, 11
- Folate Metabolism: 14, 10
- Oxidative Phosphorylation: 14, 19
- Threonine and Lysine Metabolism: 13, 14
- Pentose phosphate pathway: 13, 12
- Methionine Metabolism: 11, 12
- Transport, Outer Membrane: 11, 11
- Murein Biosynthesis: 11, 8
- PHAs Metabolism: 10, 1
- Citric Acid Cycle: 10, 7
- Cysteine Metabolism: 10, 19
- Histidine metabolism: 10, 12
- Pyruvate metabolism: 8, 6
- Phosphate and sulfur: 8, 3
- Glycine and Serine Metabolism: 7, 7
- Alanine and Aspartate Metabolism: 6, 7
- Reactions with no subsystem: 6, 4
- Nitrogen metabolism: 6, 4
- Vitamins and Cofactor Biosynthesis: 5, 3
- Carbohydrates and related molecules: 4, 0
- Methylglyoxal Metabolism: 4, 5
- Glutamate metabolism: 4, 3
- Amino acids and related molecules: 4, 2
- NAD Metabolism: 4, 2
- Sulfur metabolism: 3, 6
- Aromatic Compound degradation: 3, 0
- Nucleotides: 3, 3
- Fatty Acid Metabolism: 3, 0
- Energy Metabolism: 3, 1
- Glyoxylate and dicarboxylate metabolism: 3, 3
- Glycine, serine, alanine, and threonine metabolism: 3, 2
- Lipids: 2, 0
- Fatty Acid Degradation: 2, 2
- Nucleotides and nucleic acids: 2, 1
- Purine synthesis: 2, 1
- Glycerolipid metabolism: 2, 2
- Redox Metabolism: 2, 1
- Nucleotide Metabolism: 2, 2
- Purine metabolism: 2, 1
- Folate biosynthesis: 2, 2
- Riboflavin metabolism: 2, 3
- Glutathione metabolism: 2, 1
- Mannan Metabolism: 2, 1
- Biomass and maintenance functions: 2, 3
- TCA cycle: 2, 1
- Gluconeogenesis: 2, 2
- Anaplerotic Reactions: 2, 2
- Respiration: 2, 2
- Urea cycle and metabolism of amino groups: 1, 1
- Aminosugars metabolism: 1, 0
- Coenzymes and prosthetic groups: 1, 1
- Purine metabolism (De novo): 1, 2
- Stickland Reaction: 1, 1
- Other Amino Acid Metabolism: 1, 1
- Pyrimidine metabolism: 1, 1
- Pyrimidine catabolism: 1, 1
- Fatty acid activation: 1, 0
- Fructose and mannose metabolism: 1, 1
- Methane metabolism: 1, 6
- Membrane bioenergetics: 1, 0
- Butanoate metabolism: 1, 2
- Central Metabolism: 1, 0
- Channel-type facilitator: 1, 5
- Polyprenyl Metabolism: 1, 1
- 1 2 Propanediol Catabolism: 1, 0
- Starch and sucrose metabolism: 1, 0
- Other: 1, 0
- Nitrite metabolism: 1, 1
- Amino Acid Metabolism: 1, 1
- Pentose and glucuronate interconversions: 1, 0
- Glycine, serine and threonine metabolism: 1, 1
- Glycogen and sucrose metabolism: 1, 1
- Cofactor and Prosthetic Group Metabolism: 1, 4
- Tryptophan metabolism: 1, 3
- UREA CYCLE: 1, 0

Biomass reaction Biomass reaction: 0.000215957 10-Formyltetrahydrofolate + 0.497466 L-Alanine + 0.000215957 S-Adenosyl-L-methionine + 0.286451 L-Arginine + 0.233442 L-Asparagine + 0.233442 L-Aspartate + 52.4155 ATP + 0.00504062 Calcium + 0.00504062 Chloride + 0.000557809 Coenzyme A + 9.68419e-05 Co2+ + 0.129292 CTP + 0.000686609 Cu2+ + 0.0886878 L-Cysteine + 0.0253397 DATP + 0.0261638 DCTP + 0.0261638 DGTP + 0.0253397 DTTP + 0.000215957 Flavin adenine dinucleotide oxidized + 0.00650293 Fe2+ + 0.00756142 Fe3+ + 0.254849 L-Glutamine + 0.254849 L-Glutamate + 0.59329 Glycine + 0.208303 GTP + 47.0666 H2O + 0.0917461 L-Histidine + 0.281354 L-Isoleucine + 0.189029 Potassium + 0.436303 L-Leucine + 0.332324 L-Lysine + 0.148832 L-Methionine + 0.00840103 Magnesium + 0.000215957 5,10-Methylenetetrahydrofolate + 0.000669178 Mn2+ + 9.68419e-05 Menaquinol 8 + 0.00177318 Nicotinamide adenine dinucleotide + 0.000432883 Nicotinamide adenine dinucleotide phosphate + 0.179414 L-Phenylalanine + 0.214074 L-Proline + 0.000215957 Pyridoxal 5'-phosphate + 0.000215957 Riboflavin + 0.208977 L-Serine + 0.004201 Sulfate + 0.000215957 5,6,7,8-Tetrahydrofolate + 0.000215957 Thiamine diphosphate + 0.245675 L-Threonine + 0.0550478 L-Tryptophan + 0.133541 L-Tyrosine + 0.0968419 Undecaprenyl-diphospho-N-acetylmuramoyl-(N-acetylglucosamine)-L-ala-D-glu-meso-2,6-diaminopimeloyl-D-ala-D-ala + 0.139553 UTP + 0.409798 L-Valine + 0.000330231 Zinc => 52.2462 ADP + 52.2462 H+ + 52.242 Phosphate + 0.749462 Diphosphate